C5-Branched dibasic acid metabolism - Corynebacterium aquilae
KEGG pathway caqu00660
Organism: Corynebacterium aquilae (Prokaryotes > Bacteria > Actinomycetota > Corynebacterium)
The steps and any description are KEGG's general ones. This genome's genes are matched to them by orthology.
Class: Metabolism > Carbohydrate metabolism

[Isoleucine biosynthesis, pyruvate => 2-oxobutanoate (module M00535, partly present)]
(1) Pyruvate => (R)-2-Methylmalate. Reaction R07399. No gene is listed for this step.
(2) (R)-2-Methylmalate <=> 2-Methylmaleate. (R)-2-Methylmalate <=> 2-Methylmaleate + H2O (R03896, EC 4.2.1.35). Catalysed by 3-isopropylmalate/(R)-2-methylmalate dehydratase large subunit: CAQU_05655; 3-isopropylmalate/(R)-2-methylmalate dehydratase small subunit: CAQU_05660.
(3) 2-Methylmaleate <=> D-erythro-3-Methylmalate. 2-Methylmaleate + H2O <=> D-erythro-3-Methylmalate (R03898, EC 4.2.1.35). Catalysed by 3-isopropylmalate/(R)-2-methylmalate dehydratase large subunit: CAQU_05655; 3-isopropylmalate/(R)-2-methylmalate dehydratase small subunit: CAQU_05660.
(4) D-erythro-3-Methylmalate <=> 2-Oxobutanoate. 2-Oxobutanoate + CO2 + NADH + H+ <=> D-erythro-3-Methylmalate + NAD+ (R00994, EC 1.1.1.85). Catalysed by 3-isopropylmalate dehydrogenase: CAQU_05550.

[Further reactions]
- Pyruvate => (S)-2-Acetolactate. (S)-2-Acetolactate + CO2 <=> 2 Pyruvate (R00226, EC 2.2.1.6). Catalysed by acetolactate synthase I/II/III large subunit: CAQU_05480; acetolactate synthase I/III small subunit: CAQU_05485.
- (S)-2-Acetolactate => (R)-Acetoin. (S)-2-Acetolactate <=> (R)-Acetoin + CO2 (R02948, EC 4.1.1.5). Catalysed by acetolactate decarboxylase: CAQU_04780.
- (3S)-Citramalyl-CoA <=> Itaconyl-CoA. (3S)-Citramalyl-CoA <=> Itaconyl-CoA + H2O (R02491, EC 4.2.1.56). Catalysed by itaconyl-CoA hydratase: CAQU_08895.
